Organism: Natronosporangium hydrolyticum. Proteins placed by automatic annotation (unreviewed entries).

Member. Genes: hypF (JQS43_07500, A0A895YQ78)
  C-terminal L-cysteinyl-[HypE protein] + carbamoyl phosphate + ATP + H2O = C-terminal S-carboxamide-L-cysteinyl-[HypE protein] + AMP + phosphate + diphosphate + H(+) [RHEA:55636]

Pathway: [NiFe] hydrogenase maturation (protein modification) in Natronosporangium hydrolyticum.
